Organism: Oryza sativa ssp. indica
Source: MapMan bin assignment (PLAZA 5.0)

Genes assigned to this bin (2):
- OsR498G0510225800.01
- OsR498G0407958700.01

MapMan bin: RNA processing > ribonuclease activities > RNA-dependent RNase P complex > component RPP14/POP5
Identifier: 16.6.3.5
Parent bin: RNA processing > ribonuclease activities > RNA-dependent RNase P complex
